# Solute transport > carrier-mediated transport > ZIP family > metal cation transporter (ZIP)

Organism: Setaria italica
Source: MapMan bin assignment (PLAZA 5.0)

Genes assigned to this bin (12):
- Seita.2G090600
- Seita.3G112800
- Seita.3G208000
- Seita.3G208100
- Seita.4G237500
- Seita.6G026600
- Seita.7G190900
- Seita.7G234300
- Seita.7G273400
- Seita.9G146100
- Seita.9G146200
- Seita.9G366600

Identifier: 24.2.11.1
Parent bin: Solute transport > carrier-mediated transport > ZIP family
